# Coenzyme metabolism > iron-sulfur cluster assembly machinery > mitochondrial ISC system > transfer phase > chaperone (HSCB)

Organism: Triticum aestivum
Source: MapMan bin assignment (PLAZA 5.0)

Genes assigned to this bin (3):
- LOC123150551 (iron-sulfur cluster co-chaperone protein HscB homolog)
- LOC123160890 (iron-sulfur cluster co-chaperone protein HscB homolog)
- LOC123166484 (iron-sulfur cluster co-chaperone protein HscB homolog)

Identifier: 7.11.2.2.6
Parent bin: Coenzyme metabolism > iron-sulfur cluster assembly machinery > mitochondrial ISC system > transfer phase
